Carbohydrate-active enzymes of one genome, by CAZy family (locus or protein name [GenBank protein]).
Glycoside Hydrolases (GH) in 36 proteins; GlycosylTransferases (GT) in 51 proteins; Polysaccharide Lyases (PL) in 2 proteins; Carbohydrate Esterases (CE) in 4 proteins; Auxiliary Activitys (AA) in 3 proteins; Carbohydrate-Binding Modules (CBM) in 10 proteins

GH3
  C4K10_1387 [AZE09684.1]
  C4K10_2038 [AZE10328.1]
GH13
  C4K10_2898 [AZE11178.1]
  C4K10_2890 [AZE11170.1]
  C4K10_2889 [AZE11169.1]
  C4K10_4988 [AZE13245.1]
GH17
  C4K10_1725 [AZE10020.1]
GH17+GT2
  C4K10_1180 [AZE09479.1]
GH18
  C4K10_3394 [AZE11674.1]
GH18+CBM12
  C4K10_2123 [AZE10404.1]
GH19
  C4K10_1266 [AZE09565.1]
  C4K10_3557 [AZE11836.1]
GH23
  C4K10_4406 [AZE12672.1]
  C4K10_4376 [AZE12642.1]
  C4K10_2025 [AZE10315.1]
  C4K10_1904 [AZE10194.1]
  C4K10_1091 [AZE09390.1]
GH23+CBM50+CBM50
  C4K10_2768 [AZE11048.1]
GH39
  C4K10_5345 [AZE13594.1]
GH50
  C4K10_1320 [AZE09617.1]
GH68
  C4K10_5049 [AZE13305.1]
GH73
  C4K10_1622 [AZE09917.1]
GH77
  C4K10_2899 [AZE11179.1]
GH102
  C4K10_5817 [AZE14052.1]
GH103
  C4K10_5490 [AZE13735.1]
  C4K10_5498 [AZE13743.1]
GH186
  C4K10_0423 [AZE08732.1]
  C4K10_1130 [AZE09429.1]
GHnc
  C4K10_3034 [AZE11314.1]
  C4K10_3856 [AZE12133.1]
  C4K10_1826 [AZE10117.1]
  C4K10_5497 [AZE13742.1]
GT2
  C4K10_4961 [AZE13218.1]
  C4K10_0424 [AZE08733.1]
  C4K10_3021 [AZE11301.1]
  C4K10_0190 [AZE08502.1]
  C4K10_0485 [AZE08794.1]
  C4K10_3073 [AZE11353.1]
  C4K10_1048 [AZE09347.1]
  C4K10_5341 [AZE13590.1]
  C4K10_3022 [AZE11302.1]
  C4K10_4430 [AZE12696.1]
GT2+GT2
  C4K10_1633 [AZE09928.1]
  C4K10_1625 [AZE09920.1]
GT4
  C4K10_6230 [AZE14465.1]
  C4K10_5346 [AZE13595.1]
  C4K10_0966 [AZE09265.1]
  C4K10_0521 [AZE08830.1]
  C4K10_5347 [AZE13596.1]
  C4K10_6231 [AZE14466.1]
  C4K10_3025 [AZE11305.1]
  C4K10_6222 [AZE14457.1]
  C4K10_6223 [AZE14458.1]
  C4K10_0515 [AZE08824.1]
  C4K10_0526 [AZE08835.1]
  C4K10_5344 [AZE13593.1]
  C4K10_6229 [AZE14464.1]
  C4K10_4837 [AZE13094.1]
GT4+GT4+GT2
  C4K10_0007 [AZE08325.1]
GT5
  C4K10_2901 [AZE11181.1]
GT9
  C4K10_0513 [AZE08822.1]
  C4K10_0514 [AZE08823.1]
GT19
  C4K10_1203 [AZE09502.1]
GT28
  C4K10_5101 [AZE13357.1]
GT30
  C4K10_0538 [AZE08847.1]
GT35
  C4K10_0399 [AZE08708.1]
GT51
  C4K10_0454 [AZE08763.1]
  C4K10_0684 [AZE08991.1]
  C4K10_5302 [AZE13551.1]
  C4K10_5880 [AZE14115.1]
GT73
  C4K10_5698 [AZE13933.1]
GT83
  C4K10_3070 [AZE11350.1]
GT104
  C4K10_4384 [AZE12650.1]
GT119
  C4K10_5102 [AZE13358.1]
  C4K10_5499 [AZE13744.1]
GT121
  C4K10_0528 [AZE08837.1]
  C4K10_3024 [AZE11304.1]
GTnc
  C4K10_0524 [AZE08833.1]
  C4K10_1637 [AZE09932.1]
  C4K10_0009 [AZE08327.1]
  C4K10_3423 [AZE11703.1]
PL5
  C4K10_1042 [AZE09341.1]
PL7
  C4K10_5805 [AZE14040.1]
CE4
  C4K10_4491 [AZE12757.1]
CE4+GH153
  C4K10_0189 [AZE08501.1]
CE9
  C4K10_1097 [AZE09396.1]
CE11
  C4K10_5095 [AZE13351.1]
AA10
  C4K10_2122 [AZE10403.1]
  C4K10_3395 [AZE11675.1]
AA10+CBM73
  C4K10_5201 [AZE13456.1]
CBM48+GH13
  C4K10_2891 [AZE11171.1]
  C4K10_2896 [AZE11176.1]
  C4K10_2900 [AZE11180.1]
CBM50
  C4K10_1221 [AZE09520.1]
  C4K10_0027 [AZE08345.1]
  C4K10_0566 [AZE08875.1]
  C4K10_0315 [AZE08626.1]

The entry described above is Pseudomonas chlororaphis subsp. aureofaciens 66.